Pathway: Alanine, aspartate and glutamate metabolism - Pontimicrobium sp. SW4
KEGG pathway pons00250
Organism: Pontimicrobium sp. SW4 (Prokaryotes > Bacteria > Bacteroidota > Pontimicrobium)
Projected from a reference pathway through KEGG orthologs, so not all of it need apply to this organism.
Only part of this genome's gene assignments is listed here.
Class: Metabolism > Amino acid metabolism

Reactions:
L-Glutamine => Ammonia + L-Glutamate. L-Glutamine + H2O <=> L-Glutamate + Ammonia (R00256, EC 6.3.5.5). Catalysed by carbamoyl-phosphate synthase large subunit: carB (ABGB03_04900).
L-Glutamine => Carbamoyl phosphate. 2 ATP + L-Glutamine + HCO3- + H2O <=> 2 ADP + Orthophosphate + L-Glutamate + Carbamoyl phosphate (R00575, EC 6.3.5.5). Catalysed by carbamoyl-phosphate synthase large subunit: carB.
L-Glutamine => D-Glucosamine 6-phosphate. L-Glutamine + D-Fructose 6-phosphate <=> L-Glutamate + D-Glucosamine 6-phosphate (R00768, EC 2.6.1.16). Catalysed by glutamine---fructose-6-phosphate transaminase (isomerizing): glmS (ABGB03_15145).
L-Aspartate <=> L-Asparagine. ATP + L-Aspartate + L-Glutamine + H2O <=> AMP + Diphosphate + L-Asparagine + L-Glutamate (R00578, EC 6.3.5.4). Catalysed by asparagine synthase (glutamine-hydrolysing): asnB (ABGB03_10835).
N6-(1,2-Dicarboxyethyl)-AMP => Fumarate. N6-(1,2-Dicarboxyethyl)-AMP <=> Fumarate + AMP (R01083, EC 4.3.2.2). Catalysed by adenylosuccinate lyase: purB (ABGB03_05000).
